IMP biosynthesis via de novo pathway in Actinomycetospora succinea

Class: Purine metabolism. Proteins placed by automatic annotation (unreviewed entries).

Sub-pathway: IMP from 5-formamido-1-(5-phospho-D-ribosyl)imidazole-4-carboxamide
Step 1 of 1: IMP cyclohydrolase (EC 3.5.4.10); phosphoribosylaminoimidazolecarboxamide formyltransferase (EC 2.1.2.3). Genes: purH (EV188_11232, A0A4R6UM48)
  IMP + H2O = 5-formamido-1-(5-phospho-D-ribosyl)imidazole-4-carboxamide [RHEA:18445]
  (6R)-10-formyltetrahydrofolate + 5-amino-1-(5-phospho-beta-D-ribosyl)imidazole-4-carboxamide = 5-formamido-1-(5-phospho-D-ribosyl)imidazole-4-carboxamide + (6S)-5,6,7,8-tetrahydrofolate [RHEA:22192]

Sub-pathway: N(1)-(5-phospho-D-ribosyl)glycinamide from 5-phospho-alpha-D-ribose 1-diphosphate
Step 1 of 2: amidophosphoribosyltransferase (EC 2.4.2.14). Genes: purF (EV188_10769, A0A4R6V264)
  5-phospho-beta-D-ribosylamine + L-glutamate + diphosphate = 5-phospho-alpha-D-ribose 1-diphosphate + L-glutamine + H2O [RHEA:14905]
Step 2 of 2: phosphoribosylamine--glycine ligase (EC 6.3.4.13). Genes: purD (EV188_10746, A0A4R6V1X3)
  5-phospho-beta-D-ribosylamine + glycine + ATP = N(1)-(5-phospho-beta-D-ribosyl)glycinamide + ADP + phosphate + H(+) [RHEA:17453]

Sub-pathway: N(2)-formyl-N(1)-(5-phospho-D-ribosyl)glycinamide from N(1)-(5-phospho-D-ribosyl)glycinamide (10-formyl THF route)
Step 1 of 1: phosphoribosylglycinamide formyltransferase 1 (EC 2.1.2.2). Genes: purN (EV188_11233, A0A4R6UQG7)
  N(1)-(5-phospho-beta-D-ribosyl)glycinamide + (6R)-10-formyltetrahydrofolate = N(2)-formyl-N(1)-(5-phospho-beta-D-ribosyl)glycinamide + (6S)-5,6,7,8-tetrahydrofolate + H(+) [RHEA:15053]

Sub-pathway: 5-amino-1-(5-phospho-D-ribosyl)imidazole from N(2)-formyl-N(1)-(5-phospho-D-ribosyl)glycinamide
Step 1 of 2: phosphoribosylformylglycinamidine synthase (EC 6.3.5.3). Genes: purS (EV188_10761, A0A4R6UZ86), purL (EV188_10764, A0A4R6V8I1)
  N(2)-formyl-N(1)-(5-phospho-beta-D-ribosyl)glycinamide + L-glutamine + ATP + H2O = 2-formamido-N(1)-(5-O-phospho-beta-D-ribosyl)acetamidine + L-glutamate + ADP + phosphate + H(+) [RHEA:17129]
Step 1 of 2: phosphoribosylformylglycinamidine synthase (EC 6.3.5.3); glutaminase (EC 3.5.1.2). Genes: purQ (EV188_10762, A0A4R6UYT5)
  N(2)-formyl-N(1)-(5-phospho-beta-D-ribosyl)glycinamide + L-glutamine + ATP + H2O = 2-formamido-N(1)-(5-O-phospho-beta-D-ribosyl)acetamidine + L-glutamate + ADP + phosphate + H(+) [RHEA:17129]
  L-glutamine + H2O = L-glutamate + NH4(+) [RHEA:15889]
Step 2 of 2: phosphoribosylformylglycinamidine cyclo-ligase (EC 6.3.3.1). Genes: purM (EV188_10770, A0A4R6UZ21)
  2-formamido-N(1)-(5-O-phospho-beta-D-ribosyl)acetamidine + ATP = 5-amino-1-(5-phospho-beta-D-ribosyl)imidazole + ADP + phosphate + H(+) [RHEA:23032]

Sub-pathway: 5-amino-1-(5-phospho-D-ribosyl)imidazole-4-carboxylate from 5-amino-1-(5-phospho-D-ribosyl)imidazole (N5-CAIR route)
Step 1 of 2: 5-(carboxyamino)imidazole ribonucleotide synthase (EC 6.3.4.18). Genes: purK (EV188_101219, A0A4R6VR82)
  5-amino-1-(5-phospho-beta-D-ribosyl)imidazole + hydrogencarbonate + ATP = 5-carboxyamino-1-(5-phospho-D-ribosyl)imidazole + ADP + phosphate + 2 H(+) [RHEA:19317]
Step 2 of 2: 5-(carboxyamino)imidazole ribonucleotide mutase (EC 5.4.99.18). Genes: purE (EV188_101220, A0A4R6VNU2)
  5-carboxyamino-1-(5-phospho-D-ribosyl)imidazole + H(+) = 5-amino-1-(5-phospho-D-ribosyl)imidazole-4-carboxylate [RHEA:13193]

Sub-pathway: 5-amino-1-(5-phospho-D-ribosyl)imidazole-4-carboxamide from 5-amino-1-(5-phospho-D-ribosyl)imidazole-4-carboxylate
Step 1 of 2: phosphoribosylaminoimidazolesuccinocarboxamide synthase (EC 6.3.2.6). Genes: purC (EV188_10758, A0A4R6UYS3)
  5-amino-1-(5-phospho-D-ribosyl)imidazole-4-carboxylate + L-aspartate + ATP = (2S)-2-[5-amino-1-(5-phospho-beta-D-ribosyl)imidazole-4-carboxamido]succinate + ADP + phosphate + 2 H(+) [RHEA:22628]
Step 2 of 2: adenylosuccinate lyase (EC 4.3.2.2). Genes: EV188_10757 (A0A4V3D8R2)
  N(6)-(1,2-dicarboxyethyl)-AMP = fumarate + AMP [RHEA:16853]
  (2S)-2-[5-amino-1-(5-phospho-beta-D-ribosyl)imidazole-4-carboxamido]succinate = 5-amino-1-(5-phospho-beta-D-ribosyl)imidazole-4-carboxamide + fumarate [RHEA:23920]

Sub-pathway: formate from 10-formyl-5,6,7,8-tetrahydrofolate
Step 1 of 1: formyltetrahydrofolate deformylase (EC 3.5.1.10). Genes: purU (EV188_115119, A0A4R6UNI0), purU (EV188_101729, A0A4R6VS80), purU (EV188_10945, A0A4V3D890)
  (6R)-10-formyltetrahydrofolate + H2O = (6S)-5,6,7,8-tetrahydrofolate + formate + H(+) [RHEA:19833]
